Organism: Dactylellina haptotyla CBS 200.50. Proteins placed by automatic annotation (unreviewed entries).

Sub-pathway: malonyl-CoA from acetyl-CoA
Step 1 of 1: biotin carboxylase (EC 6.3.4.14); acetyl-CoA carboxylase (EC 6.4.1.2). Genes: H072_5894 (S8ABK3)
  N(6)-biotinyl-L-lysyl-[protein] + hydrogencarbonate + ATP = N(6)-carboxybiotinyl-L-lysyl-[protein] + ADP + phosphate + H(+) [RHEA:13501]
  hydrogencarbonate + acetyl-CoA + ATP = malonyl-CoA + ADP + phosphate + H(+) [RHEA:11308]

Pathway: malonyl-CoA biosynthesis (lipid metabolism) in Dactylellina haptotyla CBS 200.50.
